MapMan bin: Protein translocation > nucleus > nucleocytoplasmic transport > GTPase (Ran)
Species: Amborella trichopoda
Database: MapMan bin assignment (PLAZA 5.0)
Identifier: 23.5.1.3
Parent bin: Protein translocation > nucleus > nucleocytoplasmic transport

Genes assigned to this bin (3):
- ATR0582G227
- ATR0680G030
- ATR0815G062
